D-glycero-D-manno-heptose 7-phosphate biosynthesis in Spiribacter curvatus

Class: Carbohydrate biosynthesis. Proteins placed by automatic annotation (unreviewed entries).

Sub-pathway: D-glycero-alpha-D-manno-heptose 7-phosphate and D-glycero-beta-D-manno-heptose 7-phosphate from sedoheptulose 7-phosphate
Step 1 of 1: D-sedoheptulose-7-phosphate isomerase (EC 5.3.1.28). Genes: gmhA (SPICUR_07700, U5T4W5)
  2 D-sedoheptulose 7-phosphate = D-glycero-alpha-D-manno-heptose 7-phosphate + D-glycero-beta-D-manno-heptose 7-phosphate [RHEA:27489]
